Organism: Acetobacter orientalis. Proteins placed by automatic annotation (unreviewed entries).

Member: gamma-glutamyltransferase (EC 2.3.2.2); glutathione gamma-glutamate hydrolase (EC 3.4.19.13). Genes: Abor_039_056 (A0A0D6NM95)
  an N-terminal (5-L-glutamyl)-[peptide] + an alpha-amino acid = 5-L-glutamyl amino acid + an N-terminal L-alpha-aminoacyl-[peptide] [RHEA:23904]
  an S-substituted glutathione + H2O = an S-substituted L-cysteinylglycine + L-glutamate [RHEA:59468]
  glutathione + H2O = L-cysteinylglycine + L-glutamate [RHEA:28807]
Member: glutathione gamma-glutamate hydrolase (EC 3.4.19.13); gamma-glutamyltransferase (EC 2.3.2.2). Genes: Abor_022_002 (A0A0D6NLC0)
  glutathione + H2O = L-cysteinylglycine + L-glutamate [RHEA:28807]
  an N-terminal (5-L-glutamyl)-[peptide] + an alpha-amino acid = 5-L-glutamyl amino acid + an N-terminal L-alpha-aminoacyl-[peptide] [RHEA:23904]
  an S-substituted glutathione + H2O = an S-substituted L-cysteinylglycine + L-glutamate [RHEA:59468]

Pathway: glutathione metabolism (sulfur metabolism) in Acetobacter orientalis.
